D-alanine biosynthesis in Moorella mulderi DSM 14980

Class: Amino-acid biosynthesis. Proteins placed by automatic annotation (unreviewed entries).

Sub-pathway: D-alanine from L-alanine
Step 1 of 1: alanine racemase (EC 5.1.1.1). Genes: alr (MOMUL_01080, A0A151B182), vanT (MOMUL_03460, A0A151B1F4)
  L-alanine = D-alanine [RHEA:20249]
